# Sulfur metabolism - Galleria mellonella (greater wax moth)
KEGG pathway gmw00920
Organism: Galleria mellonella (greater wax moth) (Eukaryotes > Animals > Insects > Lepidoptera)
Genes are placed on KEGG's reference pathway by orthology. The organism may not use every step.
Only part of this genome's gene assignments is listed here.
Class: Metabolism > Energy metabolism

Sulfur is an essential element for life and the metabolism of organic sulfur compounds plays an important role in the global sulfur cycle. Sulfur occurs in various oxidation states ranging from +6 in sulfate to -2 in sulfide (H2S). Sulfate reduction can occur in both an energy consuming assimilatory pathway and an energy producing dissimilatory pathway. The assimilatory pathway, which is found in a wide range of organisms, produces reduced sulfur compounds for the biosynthesis of S-containing amino acids and does not lead to direct excretion of sulfide. In the dissimilatory pathway, which is restricted to obligatory anaerobic bacterial and archaeal lineages, sulfate (or sulfur) is the terminal electron acceptor of the respiratory chain producing large quantities of inorganic sulfide. Both pathways start from the activation of sulfate by reaction with ATP to form adenylyl sulfate (APS). In the assimilatory pathway APS is converted to 3'-phosphoadenylyl sulfate (PAPS) and then reduced to sulfite, and sulfite is further reduced to sulfide by the assimilatory sulfite reductase. In the dissimilatory pathway APS is directly reduced to sulfite, and sulfite is further reduced to sulfide by the dissimilatory sulfite reductase. The capacity for oxidation of sulfur is quite widespread among bacteria and archaea, comprising phototrophs and chemolithoautotrophs. The SOX (sulfur-oxidation) system is a well-known sulfur oxidation pathway and is found in both photosynthetic and non-photosynthetic sulfur-oxidizing bacteria. Green sulfur bacteria and purple sulfur bacteria carry out anoxygenic photosynthesis with reduced sulfur compounds such as sulfide and elemental sulfur, as well as thiosulfate (in some species with the SOX system), as the electron donor for photoautotrophic growth. In some chemolithoautotrophic sulfur oxidizers (such as Thiobacillus denitrificans), it has been suggested that dissimilatory sulfur reduction enzymes operate in the reverse direction, forming a sulfur oxidation pathway from sulfite to APS and then to sulfate.

Reactions:
  Sulfate <=> Adenylyl sulfate. ATP + Sulfate <=> Diphosphate + Adenylyl sulfate (R00529, EC 2.7.7.4). Catalysed by 3'-phosphoadenosine 5'-phosphosulfate synthase: Papss (113511921).
  Adenylyl sulfate => 3'-Phosphoadenylyl sulfate. ATP + Adenylyl sulfate <=> ADP + 3'-Phosphoadenylyl sulfate (R00509, EC 2.7.1.25). Catalysed by 3'-phosphoadenosine 5'-phosphosulfate synthase: Papss.
  O-Acetyl-L-serine + Hydrogen sulfide => L-Cysteine. O-Acetyl-L-serine + Hydrogen sulfide <=> L-Cysteine + Acetate (R00897, EC 2.5.1.47). Catalysed by cysteine synthase: 113521228.
  3'-Phosphoadenylyl sulfate => Adenylyl sulfate. 3'-Phosphoadenylyl sulfate + H2O <=> Adenylyl sulfate + Orthophosphate (R00508, EC 3.1.3.7). Catalysed by 3'(2'), 5'-bisphosphate nucleotidase: 113519826; Golgi-resident PAP phosphatase: 113521292.
  Sulfite => Sulfate. Sulfite + Oxygen + H2O <=> Sulfate + Hydrogen peroxide (R00533, EC 1.8.3.1). Catalysed by sulfite oxidase: shop (113519169).
  Hydrogen sulfide => S-Sulfanylglutathione. Hydrogen sulfide + Glutathione + Quinone <=> S-Sulfanylglutathione + Hydroquinone (R11929, EC 1.8.5.8). Catalysed by eukaryotic sulfide quinone oxidoreductase: Sqor (113519256).
  S-Sulfanylglutathione => Sulfite. S-Sulfanylglutathione + Oxygen + H2O <=> Glutathione + Sulfite (R08678, EC 1.13.11.18). Catalysed by sulfur dioxygenase: 113512901.
  Methanethiol => Hydrogen sulfide. Methanethiol + Oxygen + H2O <=> Hydrogen sulfide + Formaldehyde + Hydrogen peroxide (R01851, EC 1.8.3.4). Catalysed by methanethiol oxidase: 113513939.
